A KEGG organism pathway
Organism: Nitrospira sp. KM1 (Prokaryotes > Bacteria > Nitrospirota > Nitrospira)
Projected from a reference pathway through KEGG orthologs, so not all of it need apply to this organism.
Only part of this genome's gene assignments is listed here.

## Genes
mraY (W02_29670): phospho-N-acetylmuramoyl-pentapeptide transferase [K01000; EC 2.7.8.13]
alr (W02_08320): Alanine racemase [K01775; EC 5.1.1.1]
ddlA (W02_27610): D-alanine-D-alanine ligase [K01921; EC 6.3.2.4]
ddlB (W02_29730): D-alanine:D-alanine ligase [K01921; EC 6.3.2.4]
murF (W02_29660): UDP-N-acetylmuramoyl-tripeptide--D-alanyl-D-alanine ligase [K01929; EC 6.3.2.10]
murG (W02_29700): N-acetylglucosaminyl transferase [K02563; EC 2.4.1.227]

The pathway described above: Vancomycin resistance - Nitrospira sp. KM1
KEGG pathway nif01502
Class: Human Diseases > Drug resistance: antimicrobial

Vancomycin (VCM) is a glycopeptide antibiotic agent that inhibits the synthesis of peptidolgycan in the production of bacterial cell walls. It is active in most Gram-positive bacteria and acts by binding to the D-Ala-D-Ala C-terminus of pentapeptide, thus blocking the addition of subunits to the peptidoglycan backbone. The resistance to VCM was first described among enterococci in the late 1980s in Europe. Subsequently, vancomycin-resistant enteococci (VRE) have been observed in many countries. The genes encoding resistance are carried on plasmids that can tranfer themselves from cell to cell and on tranponsons that can jump from plamids to the chromosome. Up to now, at least six resistance operon types are characterized, namely VanA, VanB, VanC, VanD, VanE and VanG. The VanA and VanB operons are detected on plasmids or in the chromosome, whereas the rest are found in the chromosome. In addition, Streptomyces, which is non-pathogenic, non-glycopeptide-producing actinomycete, also shows high-level resistance to VCM. In Streptomyces, novel genes (vanK and vanJ) are characterized with no counterparts found in the resistance clusters of pathogenic bacteria. The expression of vancomycin resistance pathway is induced by the VanS-VanR two component system, and D-Ala-D-Lac or D-Ala-D-Ser dipsipeptides are formed in place of D-Ala-D-Ala dipeptide. Thus, VCM cannot bind to pentadepsipeptide[D-Lac] or pentadepsipeptide[D-Ser]. The D-Ala-D-Lac variation shows high levels of resistance to VCM, especially in VanA type, wheras the D-Ala-D-Ser variation shows low levels of resistance. The modified pepidoglycan can interact with cross-linking enzymes (PBPs), thus cell wall is successfully formed.
